L-lysine biosynthesis via DAP pathway in Mesorhizobium waimense

Class: Amino-acid biosynthesis. Proteins placed by automatic annotation (unreviewed entries).

Sub-pathway: (S)-tetrahydrodipicolinate from L-aspartate
Step 1 of 4: aspartate kinase (EC 2.7.2.4). Genes: D3227_21960 (A0A3A5KJL1)
  L-aspartate + ATP = 4-phospho-L-aspartate + ADP [RHEA:23776]
Step 2 of 4: aspartate-semialdehyde dehydrogenase (EC 1.2.1.11). Genes: asd (D3227_13080, A0A3A5KTS8)
  L-aspartate 4-semialdehyde + phosphate + NADP(+) = 4-phospho-L-aspartate + NADPH + H(+) [RHEA:24284]
Step 3 of 4: 4-hydroxy-tetrahydrodipicolinate synthase (EC 4.3.3.7). Genes: dapA (D3227_26200, A0A3A5KEB6), dapA (D3227_23230, A0A3A5KGQ9)
  L-aspartate 4-semialdehyde + pyruvate = (2S,4S)-4-hydroxy-2,3,4,5-tetrahydrodipicolinate + H2O + H(+) [RHEA:34171]
Step 4 of 4: 4-hydroxy-tetrahydrodipicolinate reductase (EC 1.17.1.8). Genes: dapB (D3227_23755, A0A3A5KN75), dapB (D3227_24305, A0A3A5KND2)
  (S)-2,3,4,5-tetrahydrodipicolinate + NAD(+) + H2O = (2S,4S)-4-hydroxy-2,3,4,5-tetrahydrodipicolinate + NADH + H(+) [RHEA:35323]
  (S)-2,3,4,5-tetrahydrodipicolinate + NADP(+) + H2O = (2S,4S)-4-hydroxy-2,3,4,5-tetrahydrodipicolinate + NADPH + H(+) [RHEA:35331]

Sub-pathway: LL-2,6-diaminopimelate from (S)-tetrahydrodipicolinate (succinylase route)
Step 1 of 3: 2,3,4,5-tetrahydropyridine-2,6-dicarboxylate N-succinyltransferase (EC 2.3.1.117). Genes: dapD (D3227_28765, A0A3A5K978)
  (S)-2,3,4,5-tetrahydrodipicolinate + succinyl-CoA + H2O = (S)-2-succinylamino-6-oxoheptanedioate + CoA [RHEA:17325]
Step 3 of 3: succinyl-diaminopimelate desuccinylase (EC 3.5.1.18). Genes: dapE (D3227_28790, A0A3A5K959)
  N-succinyl-(2S,6S)-2,6-diaminopimelate + H2O = (2S,6S)-2,6-diaminopimelate + succinate [RHEA:22608]

Sub-pathway: DL-2,6-diaminopimelate from LL-2,6-diaminopimelate
Step 1 of 1: diaminopimelate epimerase (EC 5.1.1.7). Genes: dapF (D3227_36815, A0A3A5JUY9), dapF (D3227_39900, A0A3A5K0L9), dapF (D3227_12850, A0A3A5KTL0)
  (2S,6S)-2,6-diaminopimelate = meso-2,6-diaminopimelate [RHEA:15393]

Sub-pathway: L-lysine from DL-2,6-diaminopimelate
Step 1 of 1: diaminopimelate decarboxylase (EC 4.1.1.20). Genes: lysA (D3227_39905, A0A3A5JN61), lysA (D3227_21540, A0A3A5KI03)
  meso-2,6-diaminopimelate + H(+) = L-lysine + CO2 [RHEA:15101]
